Organism: Phenylobacterium hankyongense. Proteins placed by automatic annotation (unreviewed entries).

Sub-pathway: L-isoleucine from 2-oxobutanoate
Step 1 of 4: acetolactate synthase (EC 2.2.1.6). Genes: DJ021_01935 (A0A328AU20), DJ021_01955 (A0A328AY68)
  2 pyruvate + H(+) = (2S)-2-acetolactate + CO2 [RHEA:25249]
Step 2 of 4: ketol-acid reductoisomerase (NADP(+)) (EC 1.1.1.86); ketol-acid reductoisomerase [NAD(P)(+)] (EC 1.1.1.383). Genes: ilvC (DJ021_11910, A0A328AZB9)
  (2R)-2,3-dihydroxy-3-methylbutanoate + NADP(+) = (2S)-2-acetolactate + NADPH + H(+) [RHEA:22068]
  (2R,3R)-2,3-dihydroxy-3-methylpentanoate + NADP(+) = (S)-2-ethyl-2-hydroxy-3-oxobutanoate + NADPH + H(+) [RHEA:13493]
Step 3 of 4: dihydroxy-acid dehydratase (EC 4.2.1.9). Genes: ilvD (DJ021_14945, A0A328B3J0)
  (2R)-2,3-dihydroxy-3-methylbutanoate = 3-methyl-2-oxobutanoate + H2O [RHEA:24809]
  (2R,3R)-2,3-dihydroxy-3-methylpentanoate = (S)-3-methyl-2-oxopentanoate + H2O [RHEA:27694]
Step 3 of 4: dihydroxy-acid dehydratase (EC 4.2.1.9). Genes: ilvD (DJ021_10620, A0A328AYL4)
  (2R,3R)-2,3-dihydroxy-3-methylpentanoate = (S)-3-methyl-2-oxopentanoate + H2O [RHEA:27694]
  (2R)-2,3-dihydroxy-3-methylbutanoate = 3-methyl-2-oxobutanoate + H2O [RHEA:24809]
Step 4 of 4: branched-chain-amino-acid transaminase (EC 2.6.1.42). Genes: ilvE (DJ021_10200, A0A328B530)
  L-valine + 2-oxoglutarate = 3-methyl-2-oxobutanoate + L-glutamate [RHEA:24813]
  L-leucine + 2-oxoglutarate = 4-methyl-2-oxopentanoate + L-glutamate [RHEA:18321]
  L-isoleucine + 2-oxoglutarate = (S)-3-methyl-2-oxopentanoate + L-glutamate [RHEA:24801]

Pathway: L-isoleucine biosynthesis (amino-acid biosynthesis) in Phenylobacterium hankyongense.
